glycerol degradation to butanol in Saccharina japonica
Subsystem of 16bestgem Saccharina japonica, a genome-scale metabolic model of Saccharina japonica. It holds 6 reactions and 40 genes.

1. 2-Phospho-D-glycerate hydro-lyase
   2-phospho-D-glycerate <-> phosphoenolpyruvate + H2O  (cytosol)
   Genes: (SJ13450) or (SJ08386) or (SJ17529) or (SJ18789)

2. ATP:pyruvate O2-phosphotransferase
   H+ + phosphoenolpyruvate + ADP -> pyruvate + ATP  (cytosol)
   Genes: (SJ13451) or (SJ17585) or (SJ18193 and SJ18192) or (SJ03153) or (SJ18192) or (SJ18193) or (SJ15790)

3. phosphoglycerate mutase
   2-phospho-D-glycerate <-> 3-phospho-D-glycerate  (cytosol)
   Genes: (SJ09590) or (SJ13678) or (SJ08424 and SJ15529) or (SJ12497) or (SJ12299) or (SJ01345) or (SJ14704) or (SJ14984) or (SJ14916) or (SJ21685)

4. ATP:3-phospho-D-glycerate 1-phosphotransferase
   3-phospho-D-glycerate + ATP <-> 3-phospho-D-glyceroyl phosphate + ADP  (cytosol)
   Genes: (SJ18892) or (SJ19144) or (SJ10780) or (SJ05024) or (SJ10735) or (SJ18020) or (SJ15971) or (SJ11975) or (SJ18020 and SJ15971) or (SJ10780 and SJ15992) or (SJ15991)

5. D-Glyceraldehyde-3-phosphate:NAD+ oxidoreductase(phosphorylating)
   D-glyceraldehyde 3-phosphate + phosphate + NAD+ <-> H+ + 3-phospho-D-glyceroyl phosphate + NADH  (cytosol)
   Genes: (SJ00348) or (SJ05251) or (SJ07665) or (SJ05154) or (SJ14154) or (SJ05204) or (SJ15388) or (SJ07665 and SJ05204)

6. D-Glyceraldehyde-3-phosphate ketol-isomerase
   D-glyceraldehyde 3-phosphate <-> glycerone phosphate  (cytosol)
   Genes: (SJ10780) or (SJ07665) or (SJ15388) or (SJ21027) or (SJ11011) or (SJ21027 and SJ11011)